Organism: Anoxybacteroides voinovskiense. Proteins placed by automatic annotation (unreviewed entries).

Sub-pathway: 7,8-dihydroneopterin triphosphate from GTP
Step 1 of 1: GTP cyclohydrolase I (EC 3.5.4.16). Genes: folE (GGR02_000755, A0A840DIX1)
  GTP + H2O = 7,8-dihydroneopterin 3'-triphosphate + formate + H(+) [RHEA:17473]

Pathway: 7,8-dihydroneopterin triphosphate biosynthesis (cofactor biosynthesis) in Anoxybacteroides voinovskiense.
